Menaquinone biosynthesis in Desulfococcus multivorans DSM 2059

Genome GCF_002009335.2 (Thermodesulfobacteriota); 8 of 12 orthologous groups present.

- MenH, 2-succinyl-6-hydroxy-2,4-cyclohexadiene-1-carboxylate synthase (COG0596; EC 4.2.99.20): B2D07_RS00970 (WP_211276020.1, 128 aa), B2D07_RS03385 (WP_020877437.1, 259 aa), B2D07_RS03590 (WP_020877395.1, 221 aa), B2D07_RS04610 (WP_040415652.1, 297 aa), B2D07_RS11520 (WP_020875141.1, 302 aa), B2D07_RS14060 (WP_020878004.1, 255 aa), B2D07_RS17790 (WP_020876688.1, 291 aa)
- MenE/FadK, O-succinylbenzoic acid-CoA ligase (COG0318; EC 6.2.1.26): B2D07_RS00440 (WP_020876259.1, 547 aa), B2D07_RS00500 (WP_020876272.1, 556 aa), B2D07_RS01745 (WP_020877221.1, 550 aa), B2D07_RS04085 (WP_020875439.1, 561 aa), B2D07_RS04280 (WP_020876821.1, 534 aa), B2D07_RS05490 (WP_020877064.1, 536 aa), B2D07_RS05495 (WP_020877065.1, 559 aa), B2D07_RS06605 (WP_020876519.1, 591 aa), B2D07_RS07185 (WP_020876024.1, 963 aa), B2D07_RS07690 (WP_020875958.1, 503 aa), B2D07_RS08500 (WP_020875656.1, 549 aa), B2D07_RS11525 (WP_020875142.1, 579 aa), B2D07_RS12185 (WP_020878751.1, 499 aa), B2D07_RS12280 (WP_020877914.1, 526 aa), B2D07_RS12285 (WP_020877913.1, 518 aa), B2D07_RS13990 (WP_020876626.1, 565 aa), B2D07_RS15450 (WP_020877701.1, 558 aa), B2D07_RS18260 (WP_020877158.1, 562 aa)
- FadM, 1,4-dihydroxy-2-naphthoyl-CoA hydrolase (COG0824; EC 3.1.2.28): B2D07_RS09800 (WP_020875457.1, 147 aa), B2D07_RS13185 (WP_020875897.1, 137 aa), B2D07_RS19400 (WP_020878332.1, 138 aa)
- MenA, 1,4-dihydroxy-2-naphthoate polyprenyltransferase (COG1575; EC 2.5.1.74): B2D07_RS17940 (WP_020875729.1, 311 aa)
- MqnA, Chorismate dehydratase (COG1427; EC 4.2.1.151): B2D07_RS15765 (WP_020877764.1, 316 aa)
- Add, 6-amino-6-deoxyfutalosine deaminase (COG1816; EC 3.5.4.40): B2D07_RS02200 (WP_020875270.1, 348 aa), B2D07_RS12775 (WP_020878427.1, 719 aa)
- MtnN, Futalosine hydrolase (COG0775; EC 3.2.2.26): B2D07_RS02620 (WP_020878177.1, 261 aa)
- MqnD, 1,4-dihydroxy-6-naphtoate synthase (COG2107; EC 4.1.-.-): B2D07_RS02625 (WP_020878178.1, 277 aa)
Not found in this genome: MenF (COG1169), MenD (COG1165), MenC (COG1441), MenB (COG0447)
